Exopolysaccharide biosynthesis - Thermanaerovibrio acidaminovorans
KEGG pathway tai00543
Organism: Thermanaerovibrio acidaminovorans (Prokaryotes > Bacteria > Synergistota > Thermanaerovibrio)
Derived from the reference map by orthology, which does not show that the pathway is active here.
Class: Metabolism > Glycan biosynthesis and metabolism

Genes
* Taci_0941: glycosyl transferase family 4 [K02851; EC 2.7.8.33, 2.7.8.35]
* Taci_0167: glycosyl transferase family 2 [K11936; EC 2.4.1.-]
* Taci_1733: Serine O-acetyltransferase [K00640; EC 2.3.1.30]
